Fructose and mannose metabolism - Cynoglossus semilaevis (tongue sole)
KEGG pathway csem00051
Organism: Cynoglossus semilaevis (tongue sole) (Eukaryotes > Animals > Fishes > other Teleostei)
Genes are placed on KEGG's reference pathway by orthology. The organism may not use every step.
Class: Metabolism > Carbohydrate metabolism

GDP-Man biosynthesis, Man => GDP-Man (module M01015, complete in this genome)
(1) D-Mannose => D-Mannose 6-phosphate. ATP + D-Mannose <=> ADP + D-Mannose 6-phosphate (R01326, EC 2.7.1.1). Catalysed by hexokinase: 103379131, hk1 (103379132), 103383177, 103395606, 103397269, 103397466.
(2) D-Mannose 6-phosphate <=> D-Mannose 1-phosphate (R01818, EC 5.4.2.8). Catalysed by phosphomannomutase: pmm2 (103384318), pmm1 (103393319).
(3) D-Mannose 1-phosphate => GDP-mannose. GTP + D-Mannose 1-phosphate <=> Diphosphate + GDP-mannose (R00885, EC 2.7.7.13). Catalysed by mannose-1-phosphate guanylyltransferase: gmppb (103386665), gmppaa (103392307).

GDP-L-Fuc biosynthesis, GDP-Man => GDP-L-Fuc (module M01016, complete in this genome)
(1) GDP-mannose => GDP-4-dehydro-6-deoxy-D-mannose. GDP-mannose <=> GDP-4-dehydro-6-deoxy-D-mannose + H2O (R00888, EC 4.2.1.47). Catalysed by GDPmannose 4,6-dehydratase: gmds (103398363).
(2) GDP-4-dehydro-6-deoxy-D-mannose => GDP-L-fucose. GDP-L-fucose + NADP+ <=> GDP-4-dehydro-6-deoxy-D-mannose + NADPH + H+ (R05692, EC 1.1.1.271). Catalysed by GDP-L-fucose synthase: 103392940, 103398346.

Further reactions
- D-Fructose 6-phosphate <=> D-Mannose 6-phosphate. D-Mannose 6-phosphate <=> D-Fructose 6-phosphate (R00772, EC 5.3.1.8). Catalysed by mannose-6-phosphate isomerase: mpi (103379910).
- D-Fructose => D-Fructose 6-phosphate. ATP + D-Fructose <=> ADP + D-Fructose 6-phosphate (R00760, EC 2.7.1.1). Catalysed by hexokinase: 103379131, hk1, 103383177, 103395606, 103397269, 103397466.
- D-Fructose 6-phosphate => D-Fructose 1,6-bisphosphate. ATP + D-Fructose 6-phosphate <=> ADP + D-Fructose 1,6-bisphosphate (R00756, EC 2.7.1.11). Catalysed by 6-phosphofructokinase 1: pfkmb (103385968).
- D-Fructose 1,6-bisphosphate => D-Fructose 6-phosphate. D-Fructose 1,6-bisphosphate + H2O <=> D-Fructose 6-phosphate + Orthophosphate (R00762, EC 3.1.3.11). Catalysed by fructose-1,6-bisphosphatase I: fbp1b (103389985), fbp2 (103397802), 103397803.
- D-Fructose 1,6-bisphosphate <=> D-Glyceraldehyde 3-phosphate. D-Fructose 1,6-bisphosphate <=> Glycerone phosphate + D-Glyceraldehyde 3-phosphate (R01068, EC 4.1.2.13). Catalysed by fructose-bisphosphate aldolase, class I: 103378293, aldoab (103381979), aldob (103390983), aldocb (103395125).
- D-Glyceraldehyde 3-phosphate <=> Glycerone phosphate (R01015, EC 5.3.1.1). Catalysed by triosephosphate isomerase (TIM): tpi1b (103387962).
- beta-D-Fructose 2,6-bisphosphate => D-Fructose 6-phosphate. beta-D-Fructose 2,6-bisphosphate + H2O <=> D-Fructose 6-phosphate + Orthophosphate (R00763, EC 3.1.3.46). Catalysed by 6-phosphofructo-2-kinase / fructose-2,6-biphosphatase 3: pfkfb3 (103383118); fructose-2,6-bisphosphatase: 103379656, tigarb (103382707); 6-phosphofructo-2-kinase / fructose-2,6-biphosphatase 2: 103385249, pfkfb2b (103386578).
- D-Fructose => D-Fructose 1-phosphate. ATP + D-Fructose <=> ADP + D-Fructose 1-phosphate (R00866, EC 2.7.1.3). Catalysed by ketohexokinase: khk (103386816).
- D-Fructose 1-phosphate <=> Glycerone phosphate + D-Glyceraldehyde (R02568, EC 4.1.2.13). Catalysed by fructose-bisphosphate aldolase, class I: 103378293, aldoab, aldob, aldocb.
- D-Glyceraldehyde => D-Glyceraldehyde 3-phosphate. ATP + D-Glyceraldehyde <=> ADP + D-Glyceraldehyde 3-phosphate (R01059, EC 2.7.1.28). Catalysed by triose/dihydroxyacetone kinase / FAD-AMP lyase (cyclizing): tkfc (103386061).
- beta-D-Fructose 2,6-bisphosphate => beta-D-Fructose 6-phosphate. beta-D-Fructose 2,6-bisphosphate + H2O <=> beta-D-Fructose 6-phosphate + Orthophosphate (R02731, EC 3.1.3.46). Catalysed by 6-phosphofructo-2-kinase / fructose-2,6-biphosphatase 3: pfkfb3; fructose-2,6-bisphosphatase: 103379656, tigarb.
- D-Sorbitol <=> D-Fructose. D-Sorbitol + NAD+ <=> D-Fructose + NADH + H+ (R00875, EC 1.1.1.14). Catalysed by L-iditol 2-dehydrogenase: sord (103378759).
- D-Sorbitol <=> alpha-D-Glucose. D-Sorbitol + NADP+ <=> alpha-D-Glucose + NADPH + H+ (R01787, EC 1.1.1.21). Catalysed by aldehyde reductase: 103382877, 107988900.
- alpha-D-Glucose <=> D-Fructose (R00878, EC 5.3.1.5). Catalysed by xylose isomerase: 103388633.
- L-Fucose => L-Fucose 1-phosphate. ATP + L-Fucose <=> ADP + L-Fucose 1-phosphate (R03161, EC 2.7.1.52). Catalysed by fucokinase: fcsk (103379717).
- L-Fucose 1-phosphate <=> GDP-L-fucose. GTP + L-Fucose 1-phosphate <=> Diphosphate + GDP-L-fucose (R01951, EC 2.7.7.30). Catalysed by fucose-1-phosphate guanylyltransferase: fpgt (103393650).
- L-Fucose => L-Fucono-1,5-lactone. L-Fucose + NAD+ <=> L-Fucono-1,5-lactone + NADH + H+ (R08926, EC 1.1.1.122). Catalysed by D-threo-aldose 1-dehydrogenase: hsd17b14 (103392551).
- L-Fuconate => 2-Dehydro-3-deoxy-L-fuconate. L-Fuconate <=> 2-Dehydro-3-deoxy-L-fuconate + H2O (R03688, EC 4.2.1.68). Catalysed by L-fuconate dehydratase: enosf1 (103377446).
- alpha-L-Fucopyranose <=> beta-L-Fucopyranose (R10764, EC 5.1.3.29). Catalysed by L-fucose mutarotase: fuom (103387389).

Modules complete in this genome
- GDP-L-Fuc biosynthesis, GDP-Man => GDP-L-Fuc (M01016)
- GDP-Man biosynthesis, Man => GDP-Man (M01015)
- GDP-Man biosynthesis, Fru-6P => GDP-Man (M01000)
